# Protein biosynthesis > aminoacyl-tRNA synthetase activities > phenylalanine-tRNA ligase heterodimer > subunit beta

Organism: Tripterygium wilfordii
Source: MapMan bin assignment (PLAZA 5.0)

Genes assigned to this bin (1):
- TWI73G0611

Identifier: 17.2.16.2
Parent bin: Protein biosynthesis > aminoacyl-tRNA synthetase activities > phenylalanine-tRNA ligase heterodimer
